Pyrroloquinoline quinone biosynthesis in Methylosinus sporium

Class: Cofactor biosynthesis. Proteins placed by automatic annotation (unreviewed entries).

Member: pyrroloquinoline-quinone synthase (EC 1.3.3.11). Genes: pqqC (C5689_08265, A0A2U1SRT1)
  6-(2-amino-2-carboxyethyl)-7,8-dioxo-1,2,3,4,7,8-hexahydroquinoline-2,4-dicarboxylate + 3 O2 = pyrroloquinoline quinone + 2 H2O2 + 2 H2O + H(+) [RHEA:10692]
Member: PqqA peptide cyclase (EC 1.21.98.4). Genes: pqqE (C5689_08270, A0A2U1SS01)
  [PQQ precursor protein] + S-adenosyl-L-methionine = E-Y cross-linked-[PQQ precursor protein] + 5'-deoxyadenosine + L-methionine + H(+) [RHEA:56836]
Other members. Genes: pqqB (C5689_08260, A0A2U1SRS4), pqqA (C5689_04950, A0A2U1SU71)
